A KEGG organism pathway
Organism: Rhizoctonia solani (Eukaryotes > Fungi > Basidiomycetes > Agaricomycetes)
Projected from a reference pathway through KEGG orthologs, so not all of it need apply to this organism.
Only part of this genome's gene assignments is listed here.

## Interactions and regulation (reference wiring, genes placed by orthology)
RhiXN_02169 [KRAS]/RhiXN_02765 [KRAS]/RhiXN_05719 [KRAS] activates RhiXN_02584 [PKA].
RhiXN_02584 [PKA] indirectly inhibits RhiXN_10918 [ULK2] by phosphorylation.
RhiXN_10918 [ULK2] activates RhiXN_02345 [ATG9] by phosphorylation.
RhiXN_02345 [ATG9] binds RhiXN_06728 [ATG27] and RhiXN_00538 [ATG11].
RhiXN_02345 [ATG9] activates RhiXN_08695 [WIPI1_2].
RhiXN_11748 [RAPTOR] binds RhiXN_05277 [MTOR]/RhiXN_05304 [MTOR].
The complex of RhiXN_10918 [ULK2] + RhiXN_02168 [SNF1]/RhiXN_04972 [SNF1] activates RhiXN_02168 [SNF1]/RhiXN_04972 [SNF1] by phosphorylation.
RhiXN_02168 [SNF1]/RhiXN_04972 [SNF1] indirectly activates RhiXN_10918 [ULK2].
RhiXN_04814 [ACTR2] group (RhiXN_04814 [ACTR2], RhiXN_02689 [ACTR3], RhiXN_12136 [ARPC5], RhiXN_06297 [ARPC4], RhiXN_04367 [ARPC3], RhiXN_05121 [ARPC1A_B], RhiXN_03297 [ARPC2]) activates RhiXN_00538 [ATG11].
RhiXN_10696 [SPT] inhibits the complex of RhiXN_11748 [RAPTOR] + RhiXN_05277 [MTOR]/RhiXN_05304 [MTOR].
The complex of RhiXN_11748 [RAPTOR] + RhiXN_05277 [MTOR]/RhiXN_05304 [MTOR] activates RhiXN_03914 [SCH9] by phosphorylation.
RhiXN_03914 [SCH9] inhibits RhiXN_03908 [RIM15].
The complex of RhiXN_01619 [EIF2AK4] + RhiXN_11748 [RAPTOR] + RhiXN_05277 [MTOR]/RhiXN_05304 [MTOR] inhibits RhiXN_01619 [EIF2AK4] by phosphorylation.
The complex of RhiXN_02354 [IGBP1] + RhiXN_11748 [RAPTOR] + RhiXN_05277 [MTOR]/RhiXN_05304 [MTOR] + RhiXN_03191 [PPP2C] activates RhiXN_02354 [IGBP1] by phosphorylation.
RhiXN_02354 [IGBP1] activates RhiXN_03191 [PPP2C].
RhiXN_03191 [PPP2C] indirectly inhibits RhiXN_10918 [ULK2] by dephosphorylation.
RhiXN_06340 [BECN] binds RhiXN_02984 [PIK3C3].
RhiXN_02984 [PIK3C3] activates 1-Phosphatidyl-D-myo-inositol by phosphorylation.
RhiXN_10912 [PIK3R4] activates RhiXN_02984 [PIK3C3].
RhiXN_02251 [MTMR6_7_8] activates 1-Phosphatidyl-1D-myo-inositol 3-phosphate by dephosphorylation.
1-Phosphatidyl-1D-myo-inositol 3-phosphate activates RhiXN_08695 [WIPI1_2].
RhiXN_03987 [IP6K] indirectly inhibits 1-Phosphatidyl-1D-myo-inositol 3-phosphate.
RhiXN_11200 [ATG7] activates RhiXN_06743 [ATG12] and RhiXN_02931 [GABARAP].
RhiXN_08639 [ATG5] binds RhiXN_06743 [ATG12].
The complex of RhiXN_06743 [ATG12] + RhiXN_08639 [ATG5] indirectly activates RhiXN_02931 [GABARAP].
RhiXN_01212 [ATG4] activates RhiXN_02931 [GABARAP].
RhiXN_01212 [ATG4] inhibits the complex of Phosphatidylethanolamine + RhiXN_02931 [GABARAP].

## Genes
RhiXN_10696: aminotransferase class I and II protein [K00654; EC 2.3.1.50]
RhiXN_02984: atypical/PIKK/PI3K kinase [K00914; EC 2.7.1.137]
RhiXN_04883: peptidase inhibitor I9 [K01336; EC 3.4.21.48, 3.4.21.-]
RhiXN_05401: subtilisin-like protease 8 [K01336; EC 3.4.21.48, 3.4.21.-]
RhiXN_07331: Retrovirus-related Pol polyprotein from transposon TNT 1-94 [K01336; EC 3.4.21.48, 3.4.21.-]
RhiXN_07332: uncharacterized protein [K01336; EC 3.4.21.48, 3.4.21.-]
RhiXN_07380: subtilisin-like protease 8 [K01336; EC 3.4.21.48, 3.4.21.-]
RhiXN_08907: proteinase R [K01336; EC 3.4.21.48, 3.4.21.-]
RhiXN_09085: Serine protease [K01336; EC 3.4.21.48, 3.4.21.-]
RhiXN_12160: subtilisin-like protease 8 [K01336; EC 3.4.21.48, 3.4.21.-]
RhiXN_04294: aspartyl protease [K01381; EC 3.4.23.25]
RhiXN_02584: protein kinase A [K04345; EC 2.7.11.11]
RhiXN_03191: protein phosphatase 2 (formerly 2A), catalytic subunit [K04382; EC 3.1.3.16]
RhiXN_12136: actin-related protein 2\/3 complex subunit 5 [K05754]
RhiXN_06297: actin-related protein 2\/3 complex subunit 4 [K05755]
RhiXN_04367: actin-related protein 2\/3 complex subunit 3 [K05756]
RhiXN_05121: actin-related protein 2\/3 complex subunit 3 [K05757]
RhiXN_03297: actin-related protein 2\/3 complex subunit 2 [K05758]
RhiXN_03897: AAA family ATPase [K06027; EC 3.6.4.6]
RhiXN_02143: cyclin-dependent kinase [K06655; EC 2.7.11.22]
RhiXN_04187: autophagy-related protein 22 [K06902]
RhiXN_05277: phosphatidylinositol 3-kinase tor2 [K07203; EC 2.7.11.1]
RhiXN_05304: phosphatidylinositol 3-kinase [K07203; EC 2.7.11.1]
RhiXN_11748: WD repeat protein [K07204]
RhiXN_03987: inositol-hexakisphosphate kinase [K07756; EC 2.7.4.21]
RhiXN_02169: Ras-like protein [K07827]
RhiXN_02765: Ras-like protein, 24 kDa [K07827]
RhiXN_05719: Ras family small GTPase [K07827]
RhiXN_00976: Ras-related protein Rab7 [K07897; EC 3.6.5.2]
RhiXN_10918: Serine/threonine-protein kinase [K08269; EC 2.7.11.1]
RhiXN_00538: autophagy-related protein 11 [K08330]
RhiXN_10912: other/VPS15 protein kinase [K08333; EC 2.7.11.1]
RhiXN_06340: autophagy protein APG6 [K08334]
RhiXN_06743: ubiquitin-like protein ATG12 [K08336]
RhiXN_11200: ubiquitin-like modifier-activating enzyme ATG7 [K08337]
RhiXN_08639: autophagy protein APG5 [K08339]
RhiXN_02931: autophagy-like protein 8 precursor [K08341]
RhiXN_01212: peptidase family C54 protein [K08342; EC 3.4.22.-]
RhiXN_09685: vesicle transport V-SNARE protein vti1 [K08493]
RhiXN_00382: uncharacterized protein [K08502]
RhiXN_06114: Synaptobrevin [K08516]
RhiXN_01692: vacuolar protein sorting-associated protein 45 [K12479]
RhiXN_02168: carbon catabolite-derepressing kinase [K12761; EC 2.7.11.1]
RhiXN_04972: Serine/threonine-protein kinase [K12761; EC 2.7.11.1]
RhiXN_03908: protein kinase response regulator receiver domain-containing protein [K12767; EC 2.7.11.36]
RhiXN_02535: Transmembrane amino acid transporter protein [K14209]
RhiXN_01619: PEK/GCN2 kinase [K16196; EC 2.7.11.1]
RhiXN_04814: actin [K17260]
RhiXN_02354: Type 2A phosphatase-associated protein 42 [K17606]
RhiXN_00097: Lipase [K17900; EC 3.1.1.3]
RhiXN_01450: Lipase (class 3) [K17900; EC 3.1.1.3]
RhiXN_02345: autophagy protein APG9 [K17907]
RhiXN_08695: autophagy-related protein 18 [K17908]
RhiXN_02251: phosphoinositide 3-phosphatase [K18083; EC 3.1.3.64, 3.1.3.95]
RhiXN_02689: actin [K18584]
RhiXN_03914: Serine/threonine-protein kinase [K19800; EC 2.7.11.1]
RhiXN_01021: vacuolar protein-sorting-associated protein 39 [K20177]
RhiXN_06646: vacuolar protein sorting-associated protein 8 [K20178]
RhiXN_10287: Clathrin [K20179]
RhiXN_00189: vacuolar protein sorting-associated protein 16 [K20180]
RhiXN_00282: vacuolar protein sorting-associated protein 18 [K20181]
RhiXN_09813: vacuolar protein sorting-associated protein 33A [K20182]
RhiXN_02742: vacuolar protein-sorting-associated protein 39 [K20183]
RhiXN_04183: FMN-dependent alpha-hydroxy acid dehydrogenase [K20184]
RhiXN_06728: autophagy-related protein 27 [K21141]

Name of this pathway: Autophagy - yeast - Rhizoctonia solani
KEGG pathway rsx04138
Class: Cellular Processes > Transport and catabolism
